A KEGG organism pathway
Organism: Halorhabdus tiamatea (Prokaryotes > Archaea > Methanobacteriota > Halorhabdus)
Genes are placed on KEGG's reference pathway by orthology. The organism may not use every step.
Only part of this genome's gene assignments is listed here.

Reactions:
- Catechol => 2-Hydroxymuconate semialdehyde. Catechol + Oxygen <=> 2-Hydroxymuconate semialdehyde (R00816, EC 1.13.11.2). Catalysed by catechol 2,3-dioxygenase: HTIA_1855.
- 2-Carboxy-2,5-dihydro-5-oxofuran-2-acetate <=> 2-Oxo-2,3-dihydrofuran-5-acetate. 2-Carboxy-2,5-dihydro-5-oxofuran-2-acetate <=> 2-Oxo-2,3-dihydrofuran-5-acetate + CO2 (R03470, EC 4.1.1.44). Catalysed by 4-carboxymuconolactone decarboxylase: HTIA_0132.
- Acetoacetyl-CoA => Acetyl-CoA. 2 Acetyl-CoA <=> CoA + Acetoacetyl-CoA (R00238, EC 2.3.1.9). Catalysed by acetyl-CoA C-acetyltransferase: HTIA_0344.
- 3-Sulfocatechol => 2-Hydroxymuconate. 3-Sulfocatechol + Oxygen + H2O <=> 2-Hydroxymuconate + Sulfite (R07795, EC 1.13.11.2). Catalysed by catechol 2,3-dioxygenase: HTIA_1855.

This pathway is Benzoate degradation - Halorhabdus tiamatea.
KEGG pathway hti00362
Class: Metabolism > Xenobiotics biodegradation and metabolism
